EMBL GEMs Eudoraea adriatica DSM 19308: Membrane Lipid Metabolism
Organism: Eudoraea adriatica DSM 19308
42 reactions and 28 genes.
The model file names no subsystems; reactions are grouped by the subsystem or pathway that their identifiers have in BiGG, VMH, KEGG or MetaCyc, so a group may be only a fragment of its pathway.

- 3-Oxododecanoyl-CoA + CoA => Acetyl-CoA + Decanoyl-CoA (n-C10:0CoA) in the cytosol. Acetyl-CoA C-acyltransferase (decanoyl-CoA) (r) (EC 2.3.1.9), encoded by WP_019668702.1.
- 2 Acetyl-CoA <=> Acetoacetyl-CoA + CoA in the cytosol. Acetyl-CoA C-acetyltransferase (EC 2.3.1.9), encoded by WP_019668702.1 or WP_019670031.1.
- Acetoacetyl-CoA + H+ + NADH <=> (S)-3-Hydroxybutanoyl-CoA + NAD+ in the cytosol. 3-hydroxyacyl-CoA dehydrogenase (acetoacetyl-CoA) (EC 1.1.1.35), encoded by WP_019669481.1.
- (S)-3-Hydroxybutanoyl-CoA <=> Crotonoyl-CoA + H2O in the cytosol. 3-hydroxyacyl-CoA dehydratase (3-hydroxybutanoyl-CoA) (EC 4.2.1.55), encoded by WP_019668414.1 or WP_019671286.1.
- Butanoyl-CoA + FAD <=> Crotonoyl-CoA + FADH2 in the cytosol. Acyl-CoA dehydrogenase (butanoyl-CoA) (EC 1.3.99.3), encoded by WP_019668072.1 or WP_019668408.1.
- Acetyl-CoA + Butanoyl-CoA <=> 3-Oxohexanoyl-CoA + CoA in the cytosol. Acetyl-CoA C-acyltransferase (butanoyl-CoA) (r) (EC 2.3.1.9), encoded by WP_019668702.1.
- 3-Oxohexanoyl-CoA + H+ + NADH <=> (S)-3-Hydroxyhexanoyl-CoA + NAD+ in the cytosol. 3-hydroxyacyl-CoA dehydrogenase (3-oxohexanoyl-CoA) (EC 1.1.1.35), encoded by WP_019668703.1 or WP_019669481.1.
- (S)-3-Hydroxyhexanoyl-CoA <=> H2O + Trans-Hex-2-enoyl-CoA in the cytosol. 3-hydroxyacyl-CoA dehydratase (3-hydroxyhexanoyl-CoA) (EC 4.2.1.74), encoded by WP_019668414.1 or WP_019671286.1.
- FAD + Hexanoyl-CoA (n-C6:0CoA) <=> FADH2 + Trans-Hex-2-enoyl-CoA in the cytosol. Acyl-CoA dehydrogenase (hexanoyl-CoA) (EC 1.3.99.3), encoded by WP_019668072.1 or WP_019668408.1.
- Acetyl-CoA + Hexanoyl-CoA (n-C6:0CoA) <=> 3-Oxooctanoyl-CoA + CoA in the cytosol. Acetyl-CoA C-acyltransferase (hexanoyl-CoA) (r) (EC 2.3.1.9), encoded by WP_019668702.1.
- 3-Oxooctanoyl-CoA + H+ + NADH <=> (S)-3-Hydroxyoctanoyl-CoA + NAD+ in the cytosol. 3-hydroxyacyl-CoA dehydrogenase (3-oxooctanoyl-CoA) (EC 1.1.1.35), encoded by WP_019668703.1 or WP_019669481.1.
- (S)-3-Hydroxyoctanoyl-CoA <=> H2O + Trans-Oct-2-enoyl-CoA in the cytosol. 3-hydroxyacyl-CoA dehydratase (3-hydroxyoctanoyl-CoA) (EC 4.2.1.74), encoded by WP_019668414.1 or WP_019671286.1.
- FAD + Octanoyl-CoA (n-C8:0CoA) <=> FADH2 + Trans-Oct-2-enoyl-CoA in the cytosol. Acyl-CoA dehydrogenase (octanoyl-CoA) (EC 1.3.99.3), encoded by WP_019668072.1 or WP_019668408.1.
- Acetyl-CoA + Octanoyl-CoA (n-C8:0CoA) <=> 3-Oxodecanoyl-CoA + CoA in the cytosol. Acetyl-CoA C-acyltransferase (octanoyl-CoA) (r) (EC 2.3.1.9), encoded by WP_019668702.1.
- 3-Oxodecanoyl-CoA + H+ + NADH <=> (S)-3-Hydroxydecanoyl-CoA + NAD+ in the cytosol. 3-hydroxyacyl-CoA dehydrogenase (3-oxodecanoyl-CoA) (EC 1.1.1.35), encoded by WP_019668703.1 or WP_019669481.1.
- (S)-3-Hydroxydecanoyl-CoA <=> Trans-Dec-2-enoyl-CoA + H2O in the cytosol. 3-hydroxyacyl-CoA dehydratase (3-hydroxydecanoyl-CoA) (EC 4.2.1.74), encoded by WP_019668414.1 or WP_019671286.1.
- Decanoyl-CoA (n-C10:0CoA) + FAD <=> Trans-Dec-2-enoyl-CoA + FADH2 in the cytosol. Acyl-CoA dehydrogenase (decanoyl-CoA) (EC 1.3.99.3), encoded by WP_019668072.1 or WP_019668408.1.
- Acetyl-CoA + Dodecanoyl-CoA (n-C12:0CoA) <=> 3-Oxotetradecanoyl-CoA + CoA in the cytosol. Acetyl-CoA C-acyltransferase (dodecanoyl-CoA) (r) (EC 2.3.1.9), encoded by WP_019668702.1.
- 3-Oxotetradecanoyl-CoA + H+ + NADH <=> (S)-3-Hydroxytetradecanoyl-CoA + NAD+ in the cytosol. 3-hydroxyacyl-CoA dehydrogenase (3-oxotetradecanoyl-CoA) (EC 1.1.1.35), encoded by WP_019668703.1 or WP_019669481.1.
- (S)-3-Hydroxytetradecanoyl-CoA <=> H2O + Trans-Tetradec-2-enoyl-CoA in the cytosol. 3-hydroxyacyl-CoA dehydratase (3-hydroxytetradecanoyl-CoA) (EC 4.2.1.74), encoded by WP_019668414.1 or WP_019671286.1.
- FAD + Tetradecanoyl-CoA (n-C14:0CoA) <=> FADH2 + Trans-Tetradec-2-enoyl-CoA in the cytosol. Acyl-CoA dehydrogenase (tetradecanoyl-CoA) (EC 1.3.99.3), encoded by WP_019668072.1 or WP_019668408.1.
- Tetradecenoyl-CoA (n-C14:1CoA) <=> Trans-Tetradec-2-enoyl-CoA in the cytosol. 3-cis-2-trans-enoyl-CoA isomerase (EC 5.3.3.8), encoded by WP_019668414.1 or WP_019671286.1.
- Acetyl-CoA + Tetradecanoyl-CoA (n-C14:0CoA) <=> 3-Oxohexadecanoyl-CoA + CoA in the cytosol. Acetyl-CoA C-acyltransferase (tetradecanoyl-CoA) (r) (EC 2.3.1.9), encoded by WP_019668702.1.
- 3-Oxohexadecanoyl-CoA + H+ + NADH <=> (S)-3-Hydroxyhexadecanoyl-CoA + NAD+ in the cytosol. 3-hydroxyacyl-CoA dehydrogenase (3-oxohexadecanoyl-CoA) (EC 1.1.1.35), encoded by WP_019668703.1 or WP_019669481.1.
- (S)-3-Hydroxyhexadecanoyl-CoA <=> H2O + Trans-Hexadec-2-enoyl-CoA in the cytosol. 3-hydroxyacyl-CoA dehydratase (3-hydroxyhexadecanoyl-CoA) (EC 4.2.1.74), encoded by WP_019668414.1 or WP_019671286.1.
- FAD + Palmitoyl-CoA (n-C16:0CoA) <=> FADH2 + Trans-Hexadec-2-enoyl-CoA in the cytosol. Acyl-CoA dehydrogenase (hexadecanoyl-CoA) (EC 1.3.99.3), encoded by WP_019668072.1 or WP_019668408.1.
- Hexadecenoyl-CoA (n-C16:1CoA) <=> Trans-Hexadec-2-enoyl-CoA in the cytosol. 3-cis-2-trans-enoyl-CoA isomerase (EC 5.3.3.8), encoded by WP_019668414.1 or WP_019671286.1.
- 3-Oxooctadecanoyl-CoA + CoA <=> Acetyl-CoA + Palmitoyl-CoA (n-C16:0CoA) in the cytosol. Acetyl-CoA acyltransferase (hexadecanoyl-CoA), (r), no gene assigned.
- Acetyl-CoA + ATP + Bicarbonate => ADP + H+ + Malonyl-CoA + Phosphate in the cytosol. Acetyl-CoA carboxylase (EC 6.4.1.2), encoded by (WP_019668564.1 and WP_019668566.1) or (WP_019668565.1 and WP_019669283.1 and WP_019670300.1 and WP_019671024.1) or (WP_019669282.1 and WP_019669283.1 and WP_019670300.1 and WP_019671024.1).
- Acyl carrier protein + Malonyl-CoA <=> CoA + Malonyl-[acyl-carrier protein] in the cytosol. Malonyl-CoA-ACP transacylase (EC 2.3.1.86), encoded by WP_019670753.1 or (WP_009778413.1 and WP_019670753.1).
- Acetyl-ACP + H+ + Malonyl-[acyl-carrier protein] => Acyl carrier protein + Acetoacetyl-ACP + CO2 in the cytosol. Beta-ketoacyl-ACP synthase (EC 2.3.1.86), encoded by WP_019669147.1 or WP_019669249.1 or WP_019669284.1 or WP_019669698.1 or WP_019671461.1 or (WP_019668172.1 and WP_019669249.1).
- Acyl carrier protein + Acetyl-CoA <=> Acetyl-ACP + CoA in the cytosol. Acetyl-CoA ACP transacylase (EC 2.3.1.86), encoded by WP_019668172.1 or WP_019669147.1 or WP_019669249.1 or WP_019669284.1 or WP_019670399.1 or WP_019671461.1 or (WP_009778413.1 and WP_019670399.1).
- Acetyl-CoA + H+ + Malonyl-[acyl-carrier protein] => Acetoacetyl-ACP + CO2 + CoA in the cytosol. Beta-ketoacyl-ACP synthase (2) (EC 2.3.1.180), encoded by WP_019669249.1 or WP_019669284.1 or WP_019670399.1 or WP_019671461.1 or (WP_019668172.1 and WP_019669249.1).
- Dodecanoyl-ACP (n-C12:0ACP) + 2 H+ + Malonyl-[acyl-carrier protein] + NADPH => (R)-3-Hydroxytetradecanoyl-[acyl-carrier protein] + Acyl carrier protein + CO2 + NADP+ in the cytosol. 3-hydroxy-myristoyl-ACP synthesis, encoded by (WP_019669249.1 and WP_019669502.1) or (WP_019669502.1 and WP_019669698.1) or (WP_019668163.1 and WP_019668172.1 and WP_019669249.1) or (WP_019668172.1 and WP_019668413.1 and WP_019669249.1) or (WP_019668172.1 and WP_019669249.1 and WP_019669840.1).
- H+ + Malonyl-[acyl-carrier protein] => Acetyl-ACP + CO2 in the cytosol. Malonyl-ACP decarboxylase (EC 4.1.1.87), encoded by WP_019669249.1 or WP_019669284.1 or WP_019669698.1 or WP_019671461.1.
- Dodecanoyl-CoA (n-C12:0CoA) + FAD => Trans-Dodec-2-enoyl-CoA + FADH2 in the cytosol. Acyl-CoA dehydrogenase (dodecanoyl-CoA) (EC 1.3.99.3), encoded by WP_019668072.1 or WP_019668408.1.
- (S)-3-Hydroxydodecanoyl-CoA <=> Trans-Dodec-2-enoyl-CoA + H2O in the cytosol. 3-hydroxyacyl-CoA dehydratase (3-hydroxydodecanoyl-CoA) (EC 4.2.1.74), encoded by WP_019668414.1 or WP_019671286.1.
- FAD + Stearoyl-CoA (n-C18:0CoA) <=> FADH2 + Trans-Octadec-2-enoyl-CoA in the cytosol. Acyl-CoA dehydrogenase (octadecanoyl-CoA), encoded by WP_019668072.1 or WP_019668408.1.
- Octadecenoyl-CoA (n-C18:1CoA) <=> Trans-Octadec-2-enoyl-CoA in the cytosol. 3-cis-2-trans-enoyl-CoA isomerase (EC 5.3.3.8), encoded by WP_019668414.1 or WP_019671286.1.
- (S)-3-Hydroxyoctadecanoyl-CoA <=> H2O + Trans-Octadec-2-enoyl-CoA in the cytosol. 3-hydroxyacyl-CoA dehydratase (3-hydroxyoctadecanoyl-CoA) (EC 4.2.1.134), encoded by WP_019668414.1 or WP_019671286.1.
- 3-Oxododecanoyl-CoA + H+ + NADH <=> (S)-3-Hydroxydodecanoyl-CoA + NAD+ in the cytosol. 3-hydroxyacyl-CoA dehydrogenase (3-oxododecanoyl-CoA) (EC 1.1.1.35), encoded by WP_019668703.1 or WP_019669481.1.
- 3-Oxooctadecanoyl-CoA + H+ + NADH <=> (S)-3-Hydroxyoctadecanoyl-CoA + NAD+ in the cytosol. 3-hydroxyacyl-CoA dehydrogenase (3-oxooctadecanoyl-CoA), peroxisomal (EC 1.1.1.35), encoded by WP_019669481.1.

Genes: WP_019668702.1, WP_019670031.1, WP_019668564.1, WP_019668566.1, WP_019668565.1, WP_019669283.1, WP_019670300.1, WP_019671024.1, WP_019669282.1, WP_019668072.1, WP_019668408.1, WP_019668172.1, WP_019669147.1, WP_019669249.1, WP_019669284.1, WP_019670399.1, WP_019671461.1, WP_009778413.1, WP_019668414.1, WP_019671286.1, WP_019669481.1, WP_019668703.1, WP_019669698.1, WP_019669502.1, WP_019668163.1, WP_019668413.1, WP_019669840.1, WP_019670753.1